A KEGG organism pathway
Organism: Mycolicibacterium arabiense (Prokaryotes > Bacteria > Actinomycetota > Mycolicibacterium)
Derived from the reference map by orthology, which does not show that the pathway is active here.

## Reactions
Formaldehyde => Formate. Formaldehyde + NAD+ + H2O <=> Formate + NADH + H+ (R00604, EC 1.2.1.46). Catalysed by glutathione-independent formaldehyde dehydrogenase: fdhA-2 (MARA_10910).
1,2-Dichloroethane => 2-Chloroethanol. 1,2-Dichloroethane + H2O <=> 2-Chloroethanol + Hydrochloric acid (R05284, EC 3.8.1.5). Catalysed by haloalkane dehalogenase: dhaA (MARA_14110), dhmA1 (MARA_17010).
Chloroacetaldehyde => Chloroacetic acid. Chloroacetaldehyde + NAD+ + H2O <=> Chloroacetic acid + NADH + H+ (R05286, EC 1.2.1.3). Catalysed by aldehyde dehydrogenase (NAD+): MARA_18150, MARA_24950, MARA_29110, MARA_35660, MARA_37320, MARA_49310, MARA_58330.
Chloroacetic acid => Glycolate. Chloroacetic acid + H2O <=> Glycolate + Hydrochloric acid (R05287, EC 3.8.1.2). Catalysed by 2-haloacid dehalogenase: dehII_1 (MARA_02130), dehII_2 (MARA_37290).
trans-1,3-Dichloropropene => trans-3-Chloro-2-propene-1-ol. trans-1,3-Dichloropropene + H2O <=> trans-3-Chloro-2-propene-1-ol + Hydrochloric acid (R05367, EC 3.8.1.5). Catalysed by haloalkane dehalogenase: dhaA, dhmA1.
trans-3-Chloro-2-propene-1-ol => trans-3-Chloroallyl aldehyde. trans-3-Chloro-2-propene-1-ol + NAD+ <=> trans-3-Chloroallyl aldehyde + NADH + H+ (R05233, EC 1.1.1.1). Catalysed by S-(hydroxymethyl)glutathione dehydrogenase / alcohol dehydrogenase: MARA_36700, MARA_49240.
trans-3-Chloroallyl aldehyde => trans-3-Chloroacrylic acid. trans-3-Chloroallyl aldehyde + H2O <=> trans-3-Chloroacrylic acid + 2 H+ (R05237, EC 1.2.1.3). Catalysed by aldehyde dehydrogenase (NAD+): MARA_18150, MARA_24950, MARA_29110, MARA_35660, MARA_37320, MARA_49310, MARA_58330.
cis-1,3-Dichloropropene => cis-3-Chloro-2-propene-1-ol. cis-1,3-Dichloropropene + H2O <=> cis-3-Chloro-2-propene-1-ol + Hydrochloric acid (R05368, EC 3.8.1.5). Catalysed by haloalkane dehalogenase: dhaA, dhmA1.
cis-3-Chloro-2-propene-1-ol => cis-3-Chloroallyl aldehyde. cis-3-Chloro-2-propene-1-ol + NAD+ <=> cis-3-Chloroallyl aldehyde + NADH + H+ (R05234, EC 1.1.1.1). Catalysed by S-(hydroxymethyl)glutathione dehydrogenase / alcohol dehydrogenase: MARA_36700, MARA_49240.
cis-3-Chloroallyl aldehyde => cis-3-Chloroacrylic acid. cis-3-Chloroallyl aldehyde + H2O <=> cis-3-Chloroacrylic acid + 2 H+ (R05238, EC 1.2.1.3). Catalysed by aldehyde dehydrogenase (NAD+): MARA_18150, MARA_24950, MARA_29110, MARA_35660, MARA_37320, MARA_49310, MARA_58330.

The pathway described above: Chloroalkane and chloroalkene degradation - Mycolicibacterium arabiense
KEGG pathway marz00625
Class: Metabolism > Xenobiotics biodegradation and metabolism
